Organism: Zoysia japonica ssp. nagirizaki
Source: MapMan bin assignment (PLAZA 5.0)

Genes assigned to this bin (1):
- Zjn_sc00093.1.g00440.1.am.mk

MapMan bin: RNA biosynthesis > transcriptional regulation > transcriptional repression > transcriptional repressor (NF-X1)
Identifier: 15.5.51.5
Parent bin: RNA biosynthesis > transcriptional regulation > transcriptional repression
